Glutathione metabolism in Nannocystis exedens

Class: Sulfur metabolism. Proteins placed by automatic annotation (unreviewed entries).

Member: gamma-glutamyltransferase (EC 2.3.2.2); glutathione gamma-glutamate hydrolase (EC 3.4.19.13). Genes: SAMN02745121_03719 (A0A1I1ZAC3)
  an N-terminal (5-L-glutamyl)-[peptide] + an alpha-amino acid = 5-L-glutamyl amino acid + an N-terminal L-alpha-aminoacyl-[peptide] [RHEA:23904]
  glutathione + H2O = L-cysteinylglycine + L-glutamate [RHEA:28807]
  an S-substituted glutathione + H2O = an S-substituted L-cysteinylglycine + L-glutamate [RHEA:59468]
Member: gamma-glutamyltransferase (EC 2.3.2.2); glutathione gamma-glutamate hydrolase (EC 3.4.19.13). Genes: SAMN02745121_06875 (A0A1I2FXG9)
  an N-terminal (5-L-glutamyl)-[peptide] + an alpha-amino acid = 5-L-glutamyl amino acid + an N-terminal L-alpha-aminoacyl-[peptide] [RHEA:23904]
  an S-substituted glutathione + H2O = an S-substituted L-cysteinylglycine + L-glutamate [RHEA:59468]
  glutathione + H2O = L-cysteinylglycine + L-glutamate [RHEA:28807]
Member: glutathione gamma-glutamate hydrolase (EC 3.4.19.13); gamma-glutamyltransferase (EC 2.3.2.2). Genes: SAMN02745121_05905 (A0A1I2E3M7)
  glutathione + H2O = L-cysteinylglycine + L-glutamate [RHEA:28807]
  an N-terminal (5-L-glutamyl)-[peptide] + an alpha-amino acid = 5-L-glutamyl amino acid + an N-terminal L-alpha-aminoacyl-[peptide] [RHEA:23904]
  an S-substituted glutathione + H2O = an S-substituted L-cysteinylglycine + L-glutamate [RHEA:59468]
Member: glutathione gamma-glutamate hydrolase (EC 3.4.19.13); gamma-glutamyltransferase (EC 2.3.2.2). Genes: SAMN02745121_03759 (A0A1I1ZDY4)
  glutathione + H2O = L-cysteinylglycine + L-glutamate [RHEA:28807]
  an S-substituted glutathione + H2O = an S-substituted L-cysteinylglycine + L-glutamate [RHEA:59468]
  an N-terminal (5-L-glutamyl)-[peptide] + an alpha-amino acid = 5-L-glutamyl amino acid + an N-terminal L-alpha-aminoacyl-[peptide] [RHEA:23904]
